Lipid-A-precursor biosynthesis

Organism: Helianthus annuus
Source: Plant Reactome R-HAN-1119323

Inferred computationally, by protein orthology, from the curated rice pathway; names of forms and residue numbers follow that pathway's proteins.

Parent pathway: Fatty acid and lipid metabolism

Steps:

Reaction 1: Lipid-A-disaccharide synthase
2,3-bis(3-hydroxymyristoyl)-beta-D-glucosaminyl 1-phosphate + UDP-2,3-bis(3-hydroxymyristoyl)glucosamine → lipid A disaccharide + UDP
Compartment: cytosol
Enzyme or catalyst: HanXRQr2_Chr03g0112651, lipid-A-disaccharide synthase activity (EC 2.4.1.182)
Where:
  2,3-bis(3-hydroxymyristoyl)-beta-D-glucosaminyl 1-phosphate = lipid X
  UDP-2,3-bis(3-hydroxymyristoyl)glucosamine = UDP-2,3-bis(3-hydroxytetradecanoyl)-D-glucosamine
  lipid A disaccharide = 2,3,2',3'-tetrakis(3-hydroxytetradecanoyl)-alpha-D-glucosaminyl-1,6-beta-D-glucosamine 1-phosphate

Participating genes (1): HanXRQr2_Chr03g0112651